Aminoacyl-tRNA biosynthesis - Thermococcus profundus
KEGG pathway tprf00970
Organism: Thermococcus profundus (Prokaryotes > Archaea > Methanobacteriota > Thermococcus)
Derived from the reference map by orthology, which does not show that the pathway is active here.
Class: Genetic Information Processing > Translation

Reactions:
L-Tyrosine => L-Tyrosyl-tRNA(Tyr). ATP + L-Tyrosine + tRNA(Tyr) <=> AMP + Diphosphate + L-Tyrosyl-tRNA(Tyr) (R02918, EC 6.1.1.1). Catalysed by tyrosyl-tRNA synthetase: A3L09_04840.
L-Alanine => L-Alanyl-tRNA. ATP + L-Alanine + tRNA(Ala) <=> AMP + Diphosphate + L-Alanyl-tRNA (R03038, EC 6.1.1.7). Catalysed by alanyl-tRNA synthetase: A3L09_00860, A3L09_05860, A3L09_00120.
L-Arginine => L-Arginyl-tRNA(Arg). ATP + L-Arginine + tRNA(Arg) <=> AMP + Diphosphate + L-Arginyl-tRNA(Arg) (R03646, EC 6.1.1.19). Catalysed by arginyl-tRNA synthetase: A3L09_07695.
L-Asparagine => L-Asparaginyl-tRNA(Asn). ATP + L-Asparagine + tRNA(Asn) <=> AMP + Diphosphate + L-Asparaginyl-tRNA(Asn) (R03648, EC 6.1.1.22). Catalysed by asparaginyl-tRNA synthetase: A3L09_08790, A3L09_02450.
L-Cysteine => L-Cysteinyl-tRNA(Cys). ATP + L-Cysteine + tRNA(Cys) <=> AMP + Diphosphate + L-Cysteinyl-tRNA(Cys) (R03650, EC 6.1.1.16). Catalysed by cysteinyl-tRNA synthetase: A3L09_04415; cysteinyl-tRNA synthetase, unknown class: A3L09_09515.
Glutaminyl-tRNA => L-Glutamyl-tRNA(Gln). Glutaminyl-tRNA + L-Glutamate + Orthophosphate + ADP <=> L-Glutamyl-tRNA(Gln) + L-Glutamine + ATP + H2O (R03905, EC 6.3.5.7). Catalysed by glutamyl-tRNA(Gln) amidotransferase subunit E: A3L09_08160; glutamyl-tRNA(Gln) amidotransferase subunit D: A3L09_08165.
Glycine => Glycyl-tRNA(Gly). ATP + Glycine + tRNA(Gly) <=> AMP + Diphosphate + Glycyl-tRNA(Gly) (R03654, EC 6.1.1.14). Catalysed by glycyl-tRNA synthetase: A3L09_05235.
L-Histidine => L-Histidyl-tRNA(His). ATP + L-Histidine + tRNA(His) <=> AMP + Diphosphate + L-Histidyl-tRNA(His) (R03655, EC 6.1.1.21). Catalysed by histidyl-tRNA synthetase: A3L09_00070.
L-Isoleucine => L-Isoleucyl-tRNA(Ile). ATP + L-Isoleucine + tRNA(Ile) <=> AMP + Diphosphate + L-Isoleucyl-tRNA(Ile) (R03656, EC 6.1.1.5). Catalysed by isoleucyl-tRNA synthetase: A3L09_08960.
L-Leucine => L-Leucyl-tRNA. ATP + L-Leucine + tRNA(Leu) <=> AMP + Diphosphate + L-Leucyl-tRNA (R03657, EC 6.1.1.4). Catalysed by leucyl-tRNA synthetase: leuS (A3L09_03150).
L-Lysine => L-Lysyl-tRNA. ATP + L-Lysine + tRNA(Lys) <=> AMP + Diphosphate + L-Lysyl-tRNA (R03658, EC 6.1.1.6). Catalysed by lysyl-tRNA synthetase, class I: A3L09_02250.
L-Methionine => L-Methionyl-tRNA. ATP + L-Methionine + tRNA(Met) <=> AMP + Diphosphate + L-Methionyl-tRNA (R03659, EC 6.1.1.10). Catalysed by methionyl-tRNA synthetase: A3L09_07305.
L-Phenylalanine => L-Phenylalanyl-tRNA(Phe). ATP + L-Phenylalanine + tRNA(Phe) <=> AMP + Diphosphate + L-Phenylalanyl-tRNA(Phe) (R03660, EC 6.1.1.20). Catalysed by phenylalanyl-tRNA synthetase alpha chain: A3L09_07880; phenylalanyl-tRNA synthetase beta chain: A3L09_07900.
L-Proline => L-Prolyl-tRNA(Pro). ATP + L-Proline + tRNA(Pro) <=> AMP + Diphosphate + L-Prolyl-tRNA(Pro) (R03661, EC 6.1.1.15). Catalysed by prolyl-tRNA synthetase: A3L09_04705.
L-Serine => L-Seryl-tRNA(Ser). ATP + L-Serine + tRNA(Ser) <=> AMP + Diphosphate + L-Seryl-tRNA(Ser) (R03662, EC 6.1.1.11). Catalysed by seryl-tRNA synthetase: A3L09_02875.
L-Threonine => L-Threonyl-tRNA(Thr). ATP + L-Threonine + tRNA(Thr) <=> AMP + Diphosphate + L-Threonyl-tRNA(Thr) (R03663, EC 6.1.1.3). Catalysed by threonyl-tRNA synthetase: A3L09_07090.
L-Tryptophan => L-Tryptophanyl-tRNA(Trp). ATP + L-Tryptophan + tRNA(Trp) <=> AMP + Diphosphate + L-Tryptophanyl-tRNA(Trp) (R03664, EC 6.1.1.2). Catalysed by tryptophanyl-tRNA synthetase: A3L09_01160.
L-Valine => L-Valyl-tRNA(Val). ATP + L-Valine + tRNA(Val) <=> AMP + Diphosphate + L-Valyl-tRNA(Val) (R03665, EC 6.1.1.9). Catalysed by valyl-tRNA synthetase: A3L09_06440.
L-Aspartate => L-Aspartyl-tRNA(Asp). tRNA(Asp) + L-Aspartate + ATP <=> L-Aspartyl-tRNA(Asp) + Diphosphate + AMP (R05577, EC 6.1.1.12). Catalysed by aspartyl-tRNA synthetase: aspC (A3L09_00585).
L-Glutamate => L-Glutamyl-tRNA(Glu). tRNA(Glu) + L-Glutamate + ATP <=> L-Glutamyl-tRNA(Glu) + Diphosphate + AMP (R05578, EC 6.1.1.17). Catalysed by glutamyl-tRNA synthetase: gltX (A3L09_03085).
L-Serine => L-Seryl-tRNA(Sec). ATP + L-Serine + tRNA(Sec) <=> AMP + Diphosphate + L-Seryl-tRNA(Sec) (R08218, EC 6.1.1.11). Catalysed by seryl-tRNA synthetase: A3L09_02875.

Other genes on the map:
A3L09_10520: tRNA-Ala [K14218]
A3L09_02220: tRNA-Ala [K14218]
A3L09_03115: tRNA-Ala [K14218]
A3L09_05090: tRNA-Arg [K14219]
A3L09_02860: tRNA-Arg [K14219]
A3L09_02805: tRNA-Arg [K14219]
A3L09_08795: tRNA-Arg [K14219]
A3L09_09740: tRNA-Arg [K14219]
A3L09_03170: tRNA-Asn [K14220]
A3L09_08800: tRNA-Asp [K14221]
A3L09_03040: tRNA-Cys [K14222]
A3L09_09735: tRNA-Gln [K14223]
A3L09_00730: tRNA-Gln [K14223]
A3L09_10310: tRNA-Glu [K14224]
A3L09_06450: tRNA-Glu [K14224]
A3L09_02950: tRNA-Gly [K14225]
A3L09_02800: tRNA-Gly [K14225]
A3L09_00445: tRNA-Gly [K14225]
A3L09_10540: tRNA-His [K14226]
A3L09_10315: tRNA-Ile [K14227]
A3L09_02775: tRNA-Leu [K14228]
A3L09_02730: tRNA-Leu [K14228]
A3L09_03055: tRNA-Leu [K14228]
A3L09_00155: tRNA-Leu [K14228]
A3L09_07355: tRNA-Leu [K14228]
A3L09_03050: tRNA-Lys [K14229]
A3L09_04980: tRNA-Lys [K14229]
A3L09_04805: tRNA-Met [K14230]
A3L09_03175: tRNA-Met [K14230]
A3L09_07625: tRNA-Met [K14230]
A3L09_00440: tRNA-Phe [K14231]
A3L09_09800: tRNA-Pro [K14232]
A3L09_05445: tRNA-Pro [K14232]
A3L09_02755: tRNA-Pro [K14232]
A3L09_03035: tRNA-Ser [K14233]
A3L09_02705: tRNA-Ser [K14233]
A3L09_08395: tRNA-Ser [K14233]
A3L09_04675: tRNA-Ser [K14233]
A3L09_07540: tRNA-Thr [K14234]
A3L09_09820: tRNA-Thr [K14234]
A3L09_03585: tRNA-Thr [K14234]
A3L09_00300: tRNA-Trp [K14235]
A3L09_01235: tRNA-Tyr [K14236]
A3L09_08130: tRNA-Val [K14237]
A3L09_00150: tRNA-Val [K14237]
A3L09_03110: tRNA-Val [K14237]
